Organism: Citrobacter koseri ATCC BAA-895. Proteins placed by automatic annotation (unreviewed entries).

Member: pyruvate, water dikinase (EC 2.7.9.2). Genes: CKO_01725 (A8AH91)
  pyruvate + ATP + H2O = phosphoenolpyruvate + AMP + phosphate + 2 H(+) [RHEA:11364]
Member: triose-phosphate isomerase (EC 5.3.1.1). Genes: tpiA (CKO_03079, A8AL07)
  D-glyceraldehyde 3-phosphate = dihydroxyacetone phosphate [RHEA:18585]

Pathway: gluconeogenesis (carbohydrate biosynthesis) in Citrobacter koseri ATCC BAA-895.
